Gut microbiome atlas model msp_0724: Alanine, aspartate and glutamate metabolism
Organism: unclassified Sutterellaceae (metagenomic species pangenome msp_0724)
13 reactions.
The model file names no subsystems; reactions are grouped by the subsystem or pathway that their identifiers have in BiGG, VMH, KEGG or MetaCyc, so a group may be only a fragment of its pathway.

1. L-Glutamate:NADP+ oxidoreductase (deaminating), EC 1.4.1.3, 1.4.1.4
   NADPH + NH3 + 2-Oxoglutarate + H+ -> H2O + NADP + L-Glutamate  (cytosol)

2. L-Glutamate:ammonia ligase (ADP-forming), EC 6.3.1.2
   ATP + NH3 + L-Glutamate -> ADP + Phosphate + L-Glutamine + H+  (cytosol)

3. L-Glutamate:NADP+ oxidoreductase (transaminating), EC 1.4.1.13
   NADPH + 2-Oxoglutarate + L-Glutamine + H+ -> NADP + 2 L-Glutamate  (cytosol)

4. L-Aspartate:2-oxoglutarate aminotransferase, EC 2.6.1.1
   2-Oxoglutarate + L-Aspartate <-> L-Glutamate + Oxaloacetate  (cytosol)

5. 4-Aminobutanoate:2-oxoglutarate aminotransferase, EC 2.6.1.19
   2-Oxoglutarate + GABA <-> L-Glutamate + 4-Oxobutanoate  (cytosol)

6. Succinate-semialdehyde:NADP+ oxidoreductase, EC 1.2.1.16
   H2O + NADP + 4-Oxobutanoate -> NADPH + Succinate + 2 H+  (cytosol)

7. L-Glutamine amidohydrolase, EC 3.5.1.2, 3.5.1.38, 6.3.5.5
   H2O + L-Glutamine -> NH3 + L-Glutamate  (cytosol)

8. L-Glutamine:D-fructose-6-phosphate aminotransferase (hexose, EC 2.6.1.16
   L-Glutamine + D-fructose-6-phosphate -> L-Glutamate + D-Glucosamine phosphate  (cytosol)

9. L-Asparagine amidohydrolase, EC 3.5.1.1, 3.5.1.38
   H2O + L-Asparagine -> NH3 + L-Aspartate  (cytosol)

10. L-Aspartate ammonia-lyase, EC 3.5.1.38, 4.3.1.1
   L-Aspartate -> NH3 + Fumarate  (cytosol)

11. L-Aspartate racemase, EC 5.1.1.13
   L-Aspartate <-> D-Aspartate  (cytosol)

12. L-Citrulline:L-aspartate ligase (AMP-forming), EC 6.3.4.5
   ATP + L-Aspartate + Citrulline <-> PPi + AMP + L-Argininosuccinate  (cytosol)

13. N-(L-Argininosuccinate) arginie-lyase, EC 4.3.2.1
   L-Argininosuccinate -> L-Arginine + Fumarate  (cytosol)